Cell wall organisation > cell wall proteins > expansin activities > beta-class expansin
Oropetium thomaeum, MapMan bin assignment (PLAZA 5.0)

Identifier: 21.4.2.3
Parent bin: Cell wall organisation > cell wall proteins > expansin activities

Genes assigned to this bin (2):
- Ot_Chr6_g12183
- Ot_Chr1_g02861
